Pyrroloquinoline quinone biosynthesis in Cryptosporangium aurantiacum

Class: Cofactor biosynthesis. Proteins placed by automatic annotation (unreviewed entries).

Member: pyrroloquinoline-quinone synthase (EC 1.3.3.11). Genes: pqqC (SAMN05443668_117150, A0A1M7RKD6)
  6-(2-amino-2-carboxyethyl)-7,8-dioxo-1,2,3,4,7,8-hexahydroquinoline-2,4-dicarboxylate + 3 O2 = pyrroloquinoline quinone + 2 H2O2 + 2 H2O + H(+) [RHEA:10692]
Member: PqqA peptide cyclase (EC 1.21.98.4). Genes: pqqE (SAMN05443668_117152, A0A1M7RKS9)
  [PQQ precursor protein] + S-adenosyl-L-methionine = E-Y cross-linked-[PQQ precursor protein] + 5'-deoxyadenosine + L-methionine + H(+) [RHEA:56836]
Other members. Genes: SAMN05443668_117148 (A0A1M7RK89), pqqB (SAMN05443668_117149, A0A1M7RKU3), SAMN05443668_117151 (A0A1M7RL17)
